# O-Antigen nucleotide sugar biosynthesis - Caldimicrobium thiodismutans
KEGG pathway cthi00541
Organism: Caldimicrobium thiodismutans (Prokaryotes > Bacteria > Thermodesulfobacteriota > Caldimicrobium)
Projected from a reference pathway through KEGG orthologs, so not all of it need apply to this organism.
Class: Metabolism > Glycan biosynthesis and metabolism

UDP-ManNAc3NAcA biosynthesis, UDP-GlcNAc => UDP-ManNAc3NAcA (module M01035, partly present)
1. UDP-N-acetyl-alpha-D-glucosamine => UDP-N-acetyl-2-amino-2-deoxy-D-glucuronate. UDP-N-acetyl-alpha-D-glucosamine + 2 NAD+ + H2O <=> UDP-N-acetyl-2-amino-2-deoxy-D-glucuronate + 2 NADH + 2 H+ (R00421, EC 1.1.1.136). Catalysed by UDP-N-acetyl-D-glucosamine/UDP-N-acetyl-D-galactosamine dehydrogenase: THC_1188.
2. UDP-N-acetyl-2-amino-2-deoxy-D-glucuronate => UDP-2-acetamido-2-deoxy-alpha-D-ribo-hex-3-uluronate. UDP-N-acetyl-2-amino-2-deoxy-D-glucuronate + NAD+ <=> UDP-2-acetamido-2-deoxy-alpha-D-ribo-hex-3-uluronate + NADH + H+ (R10140, EC 1.1.1.335). Catalysed by UDP-N-acetyl-2-amino-2-deoxyglucuronate dehydrogenase: THC_1547.
3. UDP-2-acetamido-2-deoxy-alpha-D-ribo-hex-3-uluronate => UDP-2-acetamido-3-amino-2,3-dideoxy-alpha-D-glucuronate. UDP-2-acetamido-2-deoxy-alpha-D-ribo-hex-3-uluronate + L-Glutamate <=> UDP-2-acetamido-3-amino-2,3-dideoxy-alpha-D-glucuronate + 2-Oxoglutarate (R10141, EC 2.6.1.98). Catalysed by UDP-2-acetamido-2-deoxy-ribo-hexuluronate aminotransferase: THC_1510.
4. UDP-2-acetamido-3-amino-2,3-dideoxy-alpha-D-glucuronate => UDP-2,3-diacetamido-2,3-dideoxy-alpha-D-glucuronate. Reaction R10100. No gene is listed for this step.
5. UDP-2,3-diacetamido-2,3-dideoxy-alpha-D-glucuronate => UDP-2,3-diacetamido-2,3-dideoxy-alpha-D-mannuronate. Reaction R09600. No gene is listed for this step.

Further reactions
* UDP-glucose => UDP-glucuronate. UDP-glucose + H2O + 2 NAD+ <=> UDP-glucuronate + 2 NADH + 2 H+ (R00286, EC 1.1.1.22). Catalysed by UDPglucose 6-dehydrogenase: THC_1423.
* UDP-N-acetyl-D-galactosamine => UDP-N-acetyl-D-galactosaminuronic acid. UDP-N-acetyl-D-galactosamine + 2 NAD+ + H2O <=> UDP-N-acetyl-D-galactosaminuronic acid + 2 NADH + 2 H+ (R06894, EC 1.1.1.-). Catalysed by UDP-N-acetyl-D-glucosamine/UDP-N-acetyl-D-galactosamine dehydrogenase: THC_1188.
* D-Glucose 1-phosphate <=> UDP-glucose. UTP + D-Glucose 1-phosphate <=> Diphosphate + UDP-glucose (R00289, EC 2.7.7.9). Catalysed by UTP--glucose-1-phosphate uridylyltransferase: THC_0845.
* N-Acetyl-alpha-D-glucosamine 1-phosphate => UDP-N-acetyl-alpha-D-glucosamine. UTP + N-Acetyl-alpha-D-glucosamine 1-phosphate <=> Diphosphate + UDP-N-acetyl-alpha-D-glucosamine (R00416, EC 2.7.7.23). Catalysed by bifunctional UDP-N-acetylglucosamine pyrophosphorylase / glucosamine-1-phosphate N-acetyltransferase: THC_1077.

Other genes on the map
* THC_1568: UDP-glucose 4-epimerase [K01784; EC 5.1.3.2]
* THC_1246: nucleotide sugar epimerase [K08679; EC 5.1.3.6]

Modules complete in this genome
* CMP-KDO biosynthesis, ribulose-5P => CMP-KDO (M00063)
* ADP-LDmanHep biosynthesis, sedoheptulose-7P => ADP-LDmanHep (M00064)
